Pathway: Arginine biosynthesis - Petrimonas sp. IBARAKI
KEGG pathway pet00220
Organism: Petrimonas sp. IBARAKI (Prokaryotes > Bacteria > Bacteroidota > Petrimonas)
The steps and any description are KEGG's general ones. This genome's genes are matched to them by orthology.
Only part of this genome's gene assignments is listed here.
Class: Metabolism > Amino acid metabolism

Arginine biosynthesis, glutamate => acetylcitrulline => arginine (module M00845, partly present)
1) L-Glutamate => N-Acetyl-L-glutamate. Reaction R00259.
2) N-Acetyl-L-glutamate => N-Acetyl-L-glutamate 5-phosphate. ATP + N-Acetyl-L-glutamate <=> ADP + N-Acetyl-L-glutamate 5-phosphate (R02649, EC 2.7.2.8). Catalysed by acetylglutamate kinase: PEIBARAKI_6623.
3) N-Acetyl-L-glutamate 5-phosphate => N-Acetyl-L-glutamate 5-semialdehyde. N-Acetyl-L-glutamate 5-semialdehyde + Orthophosphate + NADP+ <=> N-Acetyl-L-glutamate 5-phosphate + NADPH + H+ (R03443, EC 1.2.1.38). Catalysed by N-acetyl-gamma-glutamyl-phosphate reductase: PEIBARAKI_6620.
4) N-Acetyl-L-glutamate 5-semialdehyde => N-Acetylornithine. N-Acetylornithine + 2-Oxoglutarate <=> N-Acetyl-L-glutamate 5-semialdehyde + L-Glutamate (R02283, EC 2.6.1.11). Catalysed by acetylornithine/N-succinyldiaminopimelate aminotransferase: PEIBARAKI_6621.
5) N-Acetylornithine + Carbamoyl phosphate => N-Acetyl-L-citrulline. Reaction R07245.
6) N-Acetyl-L-citrulline => L-Citrulline. N-Acetyl-L-citrulline + H2O <=> Acetate + L-Citrulline (R09107, EC 3.5.1.16). Catalysed by acetylornithine deacetylase: PEIBARAKI_6624.
7) L-Citrulline + L-Aspartate => N-(L-Arginino)succinate. ATP + L-Citrulline + L-Aspartate <=> AMP + Diphosphate + N-(L-Arginino)succinate (R01954, EC 6.3.4.5). Catalysed by argininosuccinate synthase: PEIBARAKI_6619.
8) N-(L-Arginino)succinate => L-Arginine + Fumarate. N-(L-Arginino)succinate <=> Fumarate + L-Arginine (R01086, EC 4.3.2.1). Catalysed by argininosuccinate lyase: PEIBARAKI_6625.

Ornithine-ammonia cycle (module M00978, partly present)
1) Ammonia => L-Glutamine. ATP + L-Glutamate + Ammonia <=> ADP + Orthophosphate + L-Glutamine (R00253, EC 6.3.1.2). Catalysed by glutamine synthetase: PEIBARAKI_4514, PEIBARAKI_6257.
2) L-Glutamine => Carbamoyl phosphate. 2 ATP + L-Glutamine + HCO3- + H2O <=> 2 ADP + Orthophosphate + L-Glutamate + Carbamoyl phosphate (R00575, EC 6.3.5.5). Catalysed by carbamoyl-phosphate synthase large subunit: PEIBARAKI_4826, PEIBARAKI_5609.
3) Carbamoyl phosphate => L-Citrulline. Reaction R01398.
4) L-Citrulline => N-(L-Arginino)succinate. Reaction R01954 (PEIBARAKI_6619), as in step 7 of module M00845.
5) N-(L-Arginino)succinate => L-Arginine. Reaction R01086 (PEIBARAKI_6625), as in step 8 of module M00845.
6) L-Arginine => CO2 + Ammonia. Reaction R13308.

Further reactions
N-Acetylornithine => L-Ornithine. N-Acetylornithine + H2O <=> Acetate + L-Ornithine (R00669, EC 3.5.1.16). Catalysed by acetylornithine deacetylase: PEIBARAKI_6624.
L-Glutamate <=> Ammonia. L-Glutamate + NADP+ + H2O <=> 2-Oxoglutarate + Ammonia + NADPH + H+ (R00248, EC 1.4.1.4). Catalysed by glutamate dehydrogenase (NADP+): PEIBARAKI_4020, PEIBARAKI_6327.
L-Arginine <=> L-Citrulline. L-Arginine + H2O <=> L-Citrulline + Ammonia (R00552, EC 3.5.3.6). Catalysed by arginine deiminase: PEIBARAKI_4649.
L-Glutamine => Ammonia. L-Glutamine + H2O <=> L-Glutamate + Ammonia (R00256, EC 3.5.1.2, 6.3.5.5). Catalysed by glutaminase: PEIBARAKI_5137; carbamoyl-phosphate synthase large subunit: PEIBARAKI_4826, PEIBARAKI_5609.
2-Oxoglutarate => L-Glutamate. L-Aspartate + 2-Oxoglutarate <=> Oxaloacetate + L-Glutamate (R00355, EC 2.6.1.1). Catalysed by aspartate aminotransferase: PEIBARAKI_4337, PEIBARAKI_5148.
